Organism: Tropicibacter naphthalenivorans. Proteins placed by automatic annotation (unreviewed entries).

Sub-pathway: 2,5-dioxopentanoate from D-glucarate
Step 2 of 2: 5-dehydro-4-deoxyglucarate dehydratase (EC 4.2.1.41). Genes: dapA_2 (TRN7648_04057, A0A0P1GK70)
  5-dehydro-4-deoxy-D-glucarate + H(+) = 2,5-dioxopentanoate + CO2 + H2O [RHEA:24608]

Pathway: D-glucarate degradation (carbohydrate acid metabolism) in Tropicibacter naphthalenivorans.
